Pyrimidine biosynthesis in Legionella pneumophila sub pneumophila Philadelphia 1

Genome GCF_000008485.1 (Gammaproteobacteria); 9 of 10 orthologous groups present.

- PyrB, Asparta (COG0540; Hte carbamoyltransferase, catalytic subunit): LPG_RS02905 (WP_010946325.1, 297 aa)
- PyrC, Dihydroorotase (COG0418; EC 3.5.2.3): LPG_RS14990 (WP_025862420.1, 345 aa)
- PyrD, Dihydroorotate dehydrogenase (COG0167; EC 1.3.5.2): LPG_RS09135 (WP_011214079.1, 333 aa)
- PyrE, Orotate phosphoribosyltransferase (COG0461; EC 2.4.2.10): LPG_RS06005 (WP_010946936.1, 210 aa)
- PyrF, Orotidine-5'-phosphate decarboxylase (COG0284; EC 4.1.1.23): LPG_RS07140 (WP_010947154.1, 229 aa)
- Adk, Adenylate kinase (COG0563; EC 2.7.4.3): LPG_RS07070 (WP_011946427.1, 218 aa)
- PyrH, Uridylate kinase (COG0528; EC 2.7.4.22): LPG_RS08575 (WP_010947439.1, 247 aa)
- Ndk, Nucleoside diphosphate kinase (COG0105; EC 2.7.4.6): LPG_RS07750 (WP_015444482.1, 141 aa)
- PyrG, CTP synthase (UTP-ammonia lyase) (COG0504; EC 6.3.4.2): LPG_RS05885 (WP_010946915.1, 545 aa)
Not found in this genome: AllB (COG0044)
